# Lipid metabolism > glycerolipid biosynthesis > triacylglycerol > acyl-CoA:diacylglycerol acyltransferase activities > cytosolic acyl-CoA:diacylglycerol acyltransferase (DGAT3)

Organism: Amborella trichopoda
Source: MapMan bin assignment (PLAZA 5.0)

Genes assigned to this bin (1):
- ATR0796G282

Identifier: 5.2.3.1.3
Parent bin: Lipid metabolism > glycerolipid biosynthesis > triacylglycerol > acyl-CoA:diacylglycerol acyltransferase activities
